Organism: Plasmodium falciparum

Inferred computationally, by protein orthology, from the curated human pathway; names of forms and residue numbers follow that pathway's proteins.

Steps:

Step 1. SIRT5 deacetylates Cytochrome C
Reaction: Homologues of AcK-CYCS + NAD → Homologues of CYCS + NAM + 2'-O-acetyl-ADP-ribose
Takes place in: mitochondrial intermembrane space
Catalyst: SIRT5:Zn2+, NAD-dependent protein lysine deacetylase activity (active unit: SIRT5 (Sir2A)) (EC 2.3.1.286)
Where:
  Homologues of AcK-CYCS = any of AcK-CYCS (PF3D7_1311700), AcK-CYCS (PF3D7_1404100)
  AcK-CYCS (PF3D7_1311700): with N6-acetyl-L-lysine
  AcK-CYCS (PF3D7_1404100): with N6-acetyl-L-lysine
  Homologues of CYCS = any of CYCS (PF3D7_1311700), CYCS (PF3D7_1404100)
  NAM = nicotinamide
  2'-O-acetyl-ADP-ribose = 2''-O-acetyl-ADP-D-ribose
  SIRT5:Zn2+ = complex of SIRT5 (Sir2A), Zn2+
PMID: 18680753, 20680393

Genes (3): PF3D7_1311700, PF3D7_1404100, Sir2A

These steps make up the pathway: Transcriptional activation of mitochondrial biogenesis
Reactome R-PFA-2151201

Part of: Mitochondrial biogenesis

PMID: 20933024, 22265687, 22817841, 19575678, 19682549